AGORA2 Acinetobacter johnsonii ANC 3681: Vitamin B6 metabolism
Organism: Acinetobacter johnsonii ANC 3681
14 reactions and 14 genes.

1. Erythrose 4-phosphate dehydrogenase, EC 1.2.1.72
   D-Erythrose 4-phosphate + H2O + NAD+ <=> 4-Phospho-D-erythronate + 2 H+ + NADH  (cytosol)
   Genes: 1217662.4.2206.peg

2. Erythronate 4-phosphate (4per) dehydrogenase, EC 1.1.1.290
   4-Phospho-D-erythronate + NAD+ <=> H+ + NADH + 2-Oxo-3-hydroxy-4-phosphobutanoate  (cytosol)
   Genes: 1217662.4.1436_3.peg or 1217662.4.175_4.peg or 1217662.4.637_4.peg

3. O-Phospho-4-hydroxy-L-threonine:2-oxoglutarate aminotransferase, EC 2.6.1.52
   L-glutamate + 2-Oxo-3-hydroxy-4-phosphobutanoate <=> 2-Oxoglutarate + O-Phospho-4-hydroxy-L-threonine  (cytosol)
   Genes: 1217662.4.2314.peg

4. 4-Hydroxy-L-threonine synthase, EC 4.2.3.1
   H2O + O-Phospho-4-hydroxy-L-threonine => 4-Hydroxy-L-threonine + phosphate  (cytosol)
   Genes: thrC or thrC

5. NAD-dependent threonine 4-phosphate dehydrogenase, EC 1.1.1.262
   NAD+ + O-Phospho-4-hydroxy-L-threonine <=> 2-Amino-3-oxo-4-phosphonooxybutyrate + H+ + NADH  (cytosol)
   Genes: 1217662.4.2650_6.peg

6. 4-hydroxythreonine-4-phosphate dehydrogenase, EC 1.1.1.262
   2-Amino-3-oxo-4-phosphonooxybutyrate + H+ => 3-Amino-2-oxopropyl phosphate + CO2  (cytosol)
   Genes: pdxA

7. pyridoxine 5-phosphate synthase, EC 2.6.99.2
   3-Amino-2-oxopropyl phosphate + 1-deoxy-D-xylulose 5-phosphate => 2 H2O + H+ + Pyridoxine 5-phosphate + phosphate  (cytosol)
   Genes: 1217662.4.1288.peg

8. Pyridoxine 5-Phosphate Oxidase, EC 1.4.3.5
   O2 + Pyridoxine 5-phosphate => Hydrogen peroxide + Pyridoxal 5-phosphate  (cytosol)
   Genes: 1217662.4.319.peg

9. pyridoxine 5-phosphate oxidase (anaerboic, EC 1.4.3.5
   NAD+ + Pyridoxine 5-phosphate => H+ + NADH + Pyridoxal 5-phosphate  (cytosol)

10. 4-(phosphonooxy)threonine:NAD oxidoreductase
   NAD+ + O-Phospho-4-hydroxy-L-threonine <=> 3-Amino-2-oxopropyl phosphate + CO2 + NADH  (cytosol)
   Genes: pdxA

11. Pyridoxamine Kinase, EC 2.7.1.35
   ATP + Pyridoxamine => ADP + H+ + Pyridoxamine 5-phosphate  (cytosol)
   Genes: F946_RS01325 or F946_RS01325 or thrH or F946_RS07705

12. Pyridoxamine 5-Phosphate Oxidase, EC 1.4.3.5
   H2O + O2 + Pyridoxamine 5-phosphate => Hydrogen peroxide + Ammonium + Pyridoxal 5-phosphate  (cytosol)
   Genes: pdxH or pdxH

13. Pyridoxal Kinase, EC 2.7.1.35
   ATP + Pyridoxal => ADP + H+ + Pyridoxal 5-phosphate  (cytosol)
   Genes: F946_RS01325 or F946_RS01325 or thrH or F946_RS07705

14. Pyridoxine Kinase, EC 2.7.1.35
   ATP + Pyridoxine => ADP + H+ + Pyridoxine 5-phosphate  (cytosol)
   Genes: F946_RS01325 or F946_RS01325 or F946_RS07705 or thrH